Pathway: Arginine biosynthesis - Helicobacter gastrofelis
KEGG pathway hga00220
Organism: Helicobacter gastrofelis (Prokaryotes > Bacteria > Campylobacterota > Helicobacter)
Projected from a reference pathway through KEGG orthologs, so not all of it need apply to this organism.
Only part of this genome's gene assignments is listed here.
Class: Metabolism > Amino acid metabolism

Reactions:
- Ammonia => L-Glutamine. ATP + L-Glutamate + Ammonia <=> ADP + Orthophosphate + L-Glutamine (R00253, EC 6.3.1.2). Catalysed by glutamine synthetase: glnA (NHP190012_09720).
- L-Glutamine => Carbamoyl phosphate. 2 ATP + L-Glutamine + HCO3- + H2O <=> 2 ADP + Orthophosphate + L-Glutamate + Carbamoyl phosphate (R00575, EC 6.3.5.5). Catalysed by carbamoyl-phosphate synthase large subunit: carB (NHP190012_05640); carbamoyl-phosphate synthase small subunit: pyrAa (NHP190012_12290).
- L-Arginine => L-Ornithine + Urea. L-Arginine + H2O <=> L-Ornithine + Urea (R00551, EC 3.5.3.1). Catalysed by arginase: rocF (NHP190012_12670).
- L-Glutamate <=> Ammonia. L-Glutamate + NADP+ + H2O <=> 2-Oxoglutarate + Ammonia + NADPH + H+ (R00248, EC 1.4.1.4). Catalysed by glutamate dehydrogenase (NADP+): gdhA (NHP190012_12800).
- L-Glutamine => Ammonia. L-Glutamine + H2O <=> L-Glutamate + Ammonia (R00256, EC 6.3.5.5). Catalysed by carbamoyl-phosphate synthase large subunit: carB; carbamoyl-phosphate synthase small subunit: pyrAa.
- Urea => Ammonia + HCO3-. Urea + 2 H2O <=> HCO3- + 2 Ammonia (R13420, EC 3.5.1.5). Catalysed by urease subunit alpha: ureB (NHP190012_06170); urease subunit gamma/beta: ureA (NHP190012_06160).
- 2-Oxoglutarate => L-Glutamate. L-Aspartate + 2-Oxoglutarate <=> Oxaloacetate + L-Glutamate (R00355, EC 2.6.1.1). Catalysed by aspartate aminotransferase: aspB (NHP190012_06850).
